XMP biosynthesis via de novo pathway in Gemmatimonas phototrophica

Class: Purine metabolism. Proteins placed by automatic annotation (unreviewed entries).

Sub-pathway: XMP from IMP
Step 1 of 1: IMP dehydrogenase (EC 1.1.1.205). Genes: guaB (GEMMAAP_12375, A0A143BLB1)
  IMP + NAD(+) + H2O = XMP + NADH + H(+) [RHEA:11708]
